NAD(+) biosynthesis in Winogradskyella sediminis

Class: Cofactor biosynthesis. Proteins placed by automatic annotation (unreviewed entries).

Sub-pathway: nicotinate D-ribonucleotide from nicotinate
Step 1 of 1: nicotinate phosphoribosyltransferase (EC 6.3.4.21). Genes: SAMN04489797_2769 (A0A1H1W7I0)
  5-phospho-alpha-D-ribose 1-diphosphate + nicotinate + ATP + H2O = nicotinate beta-D-ribonucleotide + ADP + phosphate + diphosphate [RHEA:36163]

Sub-pathway: quinolinate from L-kynurenine
Step 1 of 3: kynurenine 3-monooxygenase (EC 1.14.13.9). Genes: kmo (SAMN04489797_0887, A0A1H1PIY4)
  L-kynurenine + NADPH + O2 + H(+) = 3-hydroxy-L-kynurenine + NADP(+) + H2O [RHEA:20545]
Step 2 of 3: kynureninase (EC 3.7.1.3). Genes: kynU (SAMN04489797_0886, A0A1H1PI59)
  L-kynurenine + H2O = anthranilate + L-alanine + H(+) [RHEA:16813]
  3-hydroxy-L-kynurenine + H2O = 3-hydroxyanthranilate + L-alanine + H(+) [RHEA:25143]
Step 3 of 3: 3-hydroxyanthranilate 3,4-dioxygenase (EC 1.13.11.6). Genes: nbaC (SAMN04489797_0891, A0A1H1PIU8)
  3-hydroxyanthranilate + O2 = (2Z,4Z)-2-amino-3-carboxymuconate 6-semialdehyde [RHEA:17953]

Sub-pathway: nicotinate D-ribonucleotide from quinolinate
Step 1 of 1: nicotinate-nucleotide diphosphorylase (carboxylating) (EC 2.4.2.19). Genes: SAMN04489797_0470 (A0A1H1MZP5)
  nicotinate beta-D-ribonucleotide + CO2 + diphosphate = quinolinate + 5-phospho-alpha-D-ribose 1-diphosphate + 2 H(+) [RHEA:12733]

Sub-pathway: deamido-NAD(+) from nicotinate D-ribonucleotide
Step 1 of 1: nicotinate-nucleotide adenylyltransferase (EC 2.7.7.18). Genes: nadD (SAMN04489797_1775, A0A1H1SV88)
  nicotinate beta-D-ribonucleotide + ATP + H(+) = deamido-NAD(+) + diphosphate [RHEA:22860]

Sub-pathway: NAD(+) from deamido-NAD(+) (ammonia route)
Step 1 of 1: NAD(+) synthase (EC 6.3.1.5). Genes: nadE (SAMN04489797_0321, A0A1H1MHF4), SAMN04489797_2106 (A0A1H1U1P0)
  deamido-NAD(+) + NH4(+) + ATP = AMP + diphosphate + NAD(+) + H(+) [RHEA:21188]
